Mismatch repair - Pseudomonas fakonensis
KEGG pathway pfak03430
Organism: Pseudomonas fakonensis (Prokaryotes > Bacteria > other Gammaproteobacteria > Pseudomonas)
Derived from the reference map by orthology, which does not show that the pathway is active here.
Class: Genetic Information Processing > Replication and repair

[Genes]
- mutS (KSS94_20795): DNA mismatch repair protein MutS [K03555]
- mutL (KSS94_24285): DNA mismatch repair endonuclease MutL [K03572]
- uvrD (KSS94_26860): DNA helicase II [K03657; EC 5.6.2.4]
- KSS94_09360: AAA family ATPase [K03657; EC 5.6.2.4]
- sbcB (KSS94_05210): exodeoxyribonuclease I [K01141; EC 3.1.11.1]
- xseA (KSS94_21575): exodeoxyribonuclease VII large subunit [K03601; EC 3.1.11.6]
- KSS94_02965: exodeoxyribonuclease VII small subunit [K03602; EC 3.1.11.6]
- recJ (KSS94_21280): single-stranded-DNA-specific exonuclease RecJ [K07462; EC 3.1.-.-]
- KSS94_02760: single-stranded DNA-binding protein [K03111]
- dnaE (KSS94_20885): DNA polymerase III subunit alpha [K02337; EC 2.7.7.7]
- dnaN (KSS94_00010): DNA polymerase III subunit beta [K02338; EC 2.7.7.7]
- dnaX (KSS94_18620): DNA polymerase III subunit gamma/tau [K02343; EC 2.7.7.7]
- holA (KSS94_03240): DNA polymerase III subunit delta [K02340; EC 2.7.7.7]
- KSS94_07815: DNA polymerase III subunit delta' [K02341; EC 2.7.7.7]
- KSS94_02040: 3'-5' exonuclease [K02342; EC 2.7.7.7]
- dnaQ (KSS94_17905): DNA polymerase III subunit epsilon [K02342; EC 2.7.7.7]
- KSS94_21815: DNA polymerase III subunit chi [K02339; EC 2.7.7.7]
- ligB (KSS94_24700): NAD-dependent DNA ligase LigB [K01972; EC 6.5.1.2]
- ligA (KSS94_18750): NAD-dependent DNA ligase LigA [K01972; EC 6.5.1.2]
